Organism: Kribbella kalugense. Proteins placed by automatic annotation (unreviewed entries).

Sub-pathway: L-tryptophan from chorismate
Step 1 of 5: anthranilate synthase (EC 4.1.3.27). Genes: trpE (EV650_1956, A0A4R7ZZ26)
  chorismate + L-glutamine = anthranilate + pyruvate + L-glutamate + H(+) [RHEA:21732]
Step 2 of 5: anthranilate phosphoribosyltransferase (EC 2.4.2.18). Genes: trpD (EV650_4965, A0A4R7ZSF9), trpD (EV650_2258, A0A4R7ZZV0)
  N-(5-phospho-beta-D-ribosyl)anthranilate + diphosphate = 5-phospho-alpha-D-ribose 1-diphosphate + anthranilate [RHEA:11768]
Step 4 of 5: indole-3-glycerol-phosphate synthase (EC 4.1.1.48). Genes: trpC (EV650_1953, A0A4R7ZYH8)
  1-(2-carboxyphenylamino)-1-deoxy-D-ribulose 5-phosphate + H(+) = (1S,2R)-1-C-(indol-3-yl)glycerol 3-phosphate + CO2 + H2O [RHEA:23476]
Step 5 of 5: tryptophan synthase (EC 4.2.1.20). Genes: trpB (EV650_3719, A0A4R7ZHH8), trpB (EV650_1952, A0A4R8A0N2), trpA (EV650_1951, A0A4R8A4C0)
  (1S,2R)-1-C-(indol-3-yl)glycerol 3-phosphate + L-serine = D-glyceraldehyde 3-phosphate + L-tryptophan + H2O [RHEA:10532]

Pathway: L-tryptophan biosynthesis (amino-acid biosynthesis) in Kribbella kalugense.
